TRNA-queuosine biosynthesis in Chryseobacterium luteum

Class: tRNA modification. Proteins placed by automatic annotation (unreviewed entries).

Member: tRNA-guanosine(34) preQ1 transglycosylase (EC 2.4.2.29). Genes: tgt (IX38_00215, A0A085ZX15)
  7-aminomethyl-7-carbaguanine + guanosine(34) in tRNA = 7-aminomethyl-7-carbaguanosine(34) in tRNA + guanine [RHEA:24104]
Member: S-adenosylmethionine:tRNA ribosyltransferase-isomerase (EC 2.4.99.17). Genes: queA (IX38_12215, A0A085ZFB3)
  7-aminomethyl-7-carbaguanosine(34) in tRNA + S-adenosyl-L-methionine = epoxyqueuosine(34) in tRNA + adenine + L-methionine + 2 H(+) [RHEA:32155]
Member: epoxyqueuosine reductase (EC 1.17.99.6). Genes: queG (IX38_09805, A0A085ZTC8)
  epoxyqueuosine(34) in tRNA + AH2 = queuosine(34) in tRNA + A + H2O [RHEA:32159]
